Calcium signaling pathway - Oncorhynchus gorbuscha (pink salmon) (part 1 of 2)
KEGG pathway ogo04020
Organism: Oncorhynchus gorbuscha (pink salmon) (Eukaryotes > Animals > Fishes > other Teleostei)
Genes are placed on KEGG's reference pathway by orthology. The organism may not use every step.
Class: Environmental Information Processing > Signal transduction

Ca2+ that enters the cell from the outside is a principal source of signal Ca2+. Entry of Ca2+ is driven by the presence of a large electrochemical gradient across the plasma membrane. Cells use this external source of signal Ca2+ by activating various entry channels with widely different properties. The voltage-operated channels (VOCs) are found in excitable cells and generate the rapid Ca2+ fluxes that control fast cellular processes. There are many other Ca2+-entry channels, such as the receptor-operated channels (ROCs), for example the NMDA (N-methyl-D-aspartate) receptors (NMDARs) that respond to glutamate. There also are second-messenger-operated channels (SMOCs) and store-operated channels (SOCs). The other principal source of Ca2+ for signalling is the internal stores that are located primarily in the endoplasmic/sarcoplasmic reticulum (ER/SR), in which inositol-1,4,5-trisphosphate receptors (IP3Rs) or ryanodine receptors (RYRs) regulate the release of Ca2+. The principal activator of these channels is Ca2+ itself and this process of Ca2+-induced Ca2+ release is central to the mechanism of Ca2+ signalling. Various second messengers or modulators also control the release of Ca2+. IP3, which is generated by pathways using different isoforms of phospholipase C (PLCbeta, delta, epsilon, gamma and zeta), regulates the IP3Rs. Cyclic ADP-ribose (cADPR) releases Ca2+ via RYRs. Nicotinic acid adenine dinucleotide phosphate (NAADP) may activate a distinct Ca2+ release mechanism on separate acidic Ca2+ stores. Ca2+ release via the NAADP-sensitive mechanism may also feedback onto either RYRs or IP3Rs. cADPR and NAADP are generated by CD38. This enzyme might be sensitive to the cellular metabolism, as ATP and NADH inhibit it. The influx of Ca2+ from the environment or release from internal stores causes a very rapid and dramatic increase in cytoplasmic calcium concentration, which has been widely exploited for signal transduction. Some proteins, such as troponin C (TnC) involved in muscle contraction, directly bind to and sense Ca2+. However, in other cases Ca2+ is sensed through intermediate calcium sensors such as calmodulin (CALM).

Interactions and regulation (reference wiring, genes placed by orthology)
- slc8a2a/124005390 [SLC8A] is linked to Sodium cation and Calcium cation (relation type not given).
- Calcium cation is linked to plcd4a group (plcd4a, plcd1b, plcd1a, plcd4b, plcd3b, 123991459 [PLCD], 124000260 [PLCD], 124015986 [PLCD], 124043782 [PLCD]) and mcu/124027505 [MCU] (relation type not given).
- plcd4a group is linked to itpr1b group (itpr1b, 124003822 [ITPR1], 124003962 [ITPR1], 124031230 [ITPR1], 124002508 [ITPR2], 124035132 [ITPR2], 124031940 [ITPR3], 124045536 [ITPR3]) via D-myo-Inositol 1,4,5-trisphosphate.
- plcd4a group is linked to prkcab group (prkcab, 124004184 [PRKCA], 124015685 [PRKCA], 124017080 [PRKCB], 124021143 [PRKCB], 124005945 [PRKCG]) via Diacylglycerol.
- itpr1b group is linked to Calcium cation (relation type not given).
- prkcab group is linked to Calcium cation (relation type not given).
- chrm5b group (chrm5b, htr4, htr7c, adora2b, drd6b, 123993817 [CHRM1], 124024792 [CHRM3], 124037241 [CHRM3], 124041206 [CHRM3], 123991679 [CHRM5], 124001100 [CHRM5], 124045253 [CHRM5], 123993648 [ADRB2], 123995084 [ADRB2], 124000678 [ADRB2], 124010368 [ADRB2], 123999935 [ADRB3], 124034325 [ADRB3], 124036295 [ADRB3], 123994178 [DRD1], 124000303 [DRD1], 124011475 [DRD1], 124013103 [DRD1], 124014194 [DRD1], 123992347 [HRH2], 124008001 [HRH2], 124011513 [HRH2], 123993226 [HTR4], si:dkey-247m21.3, 124002301 [HTR4], 124013329 [HTR4], 124048725 [HTR4], 123990443 [HTR5], 124039189 [HTR5], 124017664 [HTR6], 124046862 [HTR6], 124033255 [HTR7], 124039396 [HTR7], 124040029 [HTR7], 124047529 [HTR7], 124047564 [HTR7], 124007524 [ADORA2A], 124033353 [ADORA2A], 124035178 [ADORA2A], 124047897 [ADORA2A], 124000727 [ADORA2B], 124046765 [ADORA2B], 123989618 [DRD5], 124003886 [DRD5], 124018848 [DRD5], 124037244 [DRD5], 124040739 [DRD5]) activates gnal group (gnal, 124009729 [GNAS], 124012564 [GNAS], 124031747 [GNAS], 124045728 [GNAS]).
- gnal group activates adcy1a group (adcy1a, adcy2b, adcy8, adcy9a, 124010162 [ADCY1], 124041773 [ADCY1], 124027005 [ADCY2], 123995167 [ADCY3], 123997492 [ADCY3], 124005714 [ADCY3], 124033586 [ADCY7], 124035566 [ADCY7], si:ch211-132f19.7, 123999196 [ADCY9]).
- adcy1a group is linked to prkacba group (prkacba, 124002772 [PKA], 124003154 [PKA], 124009569 [PKA], 124027026 [PKA], 124041764 [PKA]) via 3',5'-Cyclic AMP.
- 124014209 [STIM2]/124018039 [STIM2] activates orai2/124000525 [ORAI2].
- orai2/124000525 [ORAI2] is linked to Calcium cation (relation type not given).
- The complex of 124038493 [VDAC2] group (124038493 [VDAC2], 123999162 [VDAC3], 124018139 [VDAC3], 124036438 [VDAC3]) + 124040456 [PPIF]/124048053 [PPIF] + slc25a5 group (slc25a5, slc25a4, 124001801 [SLC25A4S], 124006452 [SLC25A4S], si:dkey-251i10.1, 124010780 [SLC25A4S]) is linked to Calcium cation (relation type not given).
- tnnc1a group (tnnc1a, 124045684 [TNNC1], 124045797 [TNNC1], 124031931 [TNNC2], 124045526 [TNNC2], 124045527 [TNNC2]) is linked to Calcium cation (relation type not given).
- cacna1fb/124032106 [CACNA1F]/124045931 [CACNA1F] is linked to Calcium cation (relation type not given).
- cacna1fb/124032106 [CACNA1F]/124045931 [CACNA1F] activates ryr1b group (ryr1b, ryr3, 124006950 [RYR1], 124006954 [RYR1], 124041068 [RYR2], 124041207 [RYR2], 123995404 [RYR3], 124001573 [RYR3], 124046431 [RYR3]).
- ryr1b group is linked to Calcium cation (relation type not given).
- 124049043 [CACNA1B]/124037780 [CACNA1E] is linked to Calcium cation (relation type not given).
- cacna1g group (cacna1g, 123989605 [CACNA1G], 124021622 [CACNA1H], 124016985 [CACNA1I]) is linked to Calcium cation (relation type not given).
- grin1b group (grin1b, grin1a, grin3a, p2rx2, p2rx4a, 124007311 [GRIN1], 124039016 [GRIN2C], 123997340 [GRIN2D], 124047741 [GRIN3A], 124010711 [GRIN3B], 124033394 [P2RX2], 124011331 [P2RX3], 124036175 [P2RX4], 124033355 [P2RX7]) is linked to Calcium cation (relation type not given).
- atp2a3 group (atp2a3, atp2a1l, 124006733 [ATP2A], 124037951 [ATP2A], 124049027 [ATP2A]) is linked to Calcium cation (relation type not given).
- phkg1a/phkg2 binds calm3a group (calm3a, calml4b, calm1a, calm2a, 123990895 [CALM], 123995385 [CALM], 124001270 [CALM], 124005296 [CALM], 124006994 [CALM], 124007773 [CALM], 124017156 [CALM], 124022801 [CALM], 124025548 [CALM], 124035491 [CALM], 124038162 [CALM]).
- calm3a group activates mylk3 group (mylk3, mylk2, 123999084 [MYLK], 124009787 [MYLK], 124015533 [MYLK], 124017967 [MYLK], 124033863 [MYLK], 124038702 [MYLK], 124041768 [MYLK], 124042085 [MYLK], 124043813 [MYLK], 124048439 [MYLK]) and adcy8 group (adcy1a, adcy8, 124010162 [ADCY1], 124041773 [ADCY1], 123995167 [ADCY3], 123997492 [ADCY3], 124005714 [ADCY3], si:ch211-132f19.7).
- calm3a group is linked to Calcium cation (relation type not given).
- calm3a group binds nos1/124035286 [NOS1]/124005468 [NOS2].
- ppp3cb group (ppp3cb, ppp3ca, ppp3cca, 123999177 [PPP3C], 124006395 [PPP3C], 124007866 [PPP3C], 124011241 [PPP3C], 124014618 [PPP3C], 124036504 [PPP3C], 124048714 [PPP3C], 124003478 [PPP3R], 124015906 [PPP3R], 124040442 [PPP3R], 124048080 [PPP3R]) binds calm3a group.
- ppp3cb group activates nfatc4/124005441 [NFATC1]/124041606 [NFATC4] and tfeb/124002629 [TFEB] by dephosphorylation.
- camk1a group (camk1a, camk1da, camk1db, camk2b2, camk2a, camk2g2, camk4, 123994571 [CAMK1], 124002422 [CAMK1], 124002461 [CAMK1], 124004724 [CAMK1], 124019154 [CAMK1], 124028682 [CAMK1], 124031413 [CAMK1], 124046026 [CAMK1], 124005769 [CAMK2], 124006676 [CAMK2], 124008153 [CAMK2], 124014458 [CAMK2], 124026272 [CAMK2], 124027516 [CAMK2], 124034029 [CAMK2], 124036602 [CAMK2], 124040066 [CAMK2], 124048133 [CAMK2], 123996827 [CAMK4], 123997650 [CAMK4], 124000352 [CAMK4]) binds calm3a group.
- egf group (egf, pdgfd, fgf24, fgf17, fgf19, fgf21, 123999192 [PDGFA], 123999674 [PDGFA], 124016527 [PDGFA], 124020803 [PDGFB], 124021574 [PDGFB], 123993511 [PDGFC_D], 123994061 [PDGFC_D], 124011420 [PDGFC_D], 123993154 [FGF], 123997375 [FGF], 124037035 [FGF], 123992979 [FGF23], 123994152 [VEGFA], 124005357 [VEGFA], 124011504 [VEGFA], 124001440 [VEGFC_D], 124004078 [MST1], 124031554 [MST1]) activates erbb2 group (erbb2, pdgfra, fgfr1b, fgfr1a, fgfr2, fgfr3, kdr, ntrk3a, ret, 123991361 [EGFR], 124009655 [EGFR], 124039606 [EGFR], 124041721 [EGFR], 124003012 [ERBB3], 124031275 [ERBB3], 124032278 [ERBB3], 124046091 [ERBB3], 124022417 [ERBB4], 124044010 [ERBB4], 124047367 [ERBB4], 123996500 [PDGFRA], 123993263 [PDGFRB], 124005726 [PDGFRB], 124011140 [PDGFRB], 124034343 [FGFR1], 124049109 [FGFR1], 124048540 [FGFR2], 123998967 [FGFR4], 124011030 [FGFR4], 123993360 [FLT1], 124010831 [FLT1], 124039556 [FLT1], 123993773 [FLT4], 124011396 [FLT4], 123997297 [NTRK1], 124005334 [NTRK1], 124000909 [NTRK2], 124034546 [NTRK2], 124036057 [NTRK2], 124047784 [NTRK2], 123999529 [NTRK3], 124020250 [NTRK3], 124035359 [NTRK3], 124003963 [MET], 124033603 [MET], 124003276 [MST1R], 124004026 [MST1R], 124031495 [MST1R], 124031573 [MST1R], 124038110 [RET]).
- erbb2 group activates plcg1/plcg2/123996699 [PLCG1].
- plcg1/plcg2/123996699 [PLCG1] is linked to itpr1b group via D-myo-Inositol 1,4,5-trisphosphate.
- plcg1/plcg2/123996699 [PLCG1] is linked to prkcab group via Diacylglycerol.
- f2r group (f2r, bdkrb2, bdkrb1, hrh1, htr2b, htr2cl1, grpr, cckbra, cckar, tacr2, tacr3l, lhcgr, ptger1a, ptger3, ptgfr, tbxa2r, trhr2, trhrb, ltb4r2b, cysltr1, cysltr2b, grm1a, 124007367 [F2R], 124049079 [F2R], 123991721 [BDKRB2], si:dkey-63b1.1, 124001406 [BDKRB2], 123993817 [CHRM1], 123994433 [CHRM2], 124014212 [CHRM2], 124024792 [CHRM3], 124037241 [CHRM3], 124041206 [CHRM3], 124006851 [ADRA1A], 124033331 [ADRA1A], 124036264 [ADRA1A], 124047863 [ADRA1A], 123993228 [ADRA1B], 123995118 [ADRA1B], 123999761 [ADRA1B], 124011642 [ADRA1B], 124001090 [ADRA1D], 124011982 [ADRA1D], 124004215 [HRH1], 123997449 [HTR2], 124007353 [HTR2], 124008556 [HTR2], 124027752 [HTR2], 124044051 [HTR2], 123990316 [AGTR1], 124019718 [GRPR], 124028430 [GRPR], 124045427 [GRPR], 124007684 [CCKAR], 124011487 [CCKAR], 124023265 [CCKAR], 124042989 [CCKAR], 124009818 [CXCR4], 124015806 [CXCR4], 124040850 [CXCR4], 124042872 [CXCR4], 124001868 [EDNRA], 124008436 [EDNRA], 124012551 [EDNRA], 123994228 [EDNRB], 124010134 [EDNRB], 124040847 [EDNRB], 124044472 [EDNRB], 124021903 [NTSR1], 124044994 [NTSR1], 124006677 [TACR1], 124034150 [TACR1], 124035253 [TACR1], 124047929 [TACR1], 124039365 [TACR2], 124001978 [TACR3], 124002087 [TACR3], 124012558 [TACR3], 124014282 [TACR3], 123995653 [AVPR1A], 124009033 [AVPR1A], 124014162 [AVPR1A], 124037635 [AVPR1A], 124002351 [OXTR], 124003941 [OXTR], 124019616 [OXTR], 124029493 [OXTR], 124038644 [LHCGR], 124040313 [LHCGR], 123998683 [PTGER1], 124000137 [PTGER1], 124015394 [PTGER1], 124015928 [PTGER1], 123997469 [TBXA2R], 124002065 [PTAFR], 124045209 [PTAFR], 123992324 [TRHR], 123996384 [TRHR], 124006160 [TRHR], 124022770 [TRHR], 124045128 [TRHR], 124040858 [LTB4R2], 124004156 [CYSLTR1], 124011298 [CYSLTR1], 124019287 [CYSLTR1], 123994360 [CYSLTR2], 123999205 [CYSLTR2], 123995242 [GRM1], 124001165 [GRM1], 124046699 [GRM1], 123993915 [GRM5], 124005922 [GRM5]) activates gna11b group (gna11b, 123997052 [GNAQ], 123999214 [GNAQ], 124034538 [GNAQ], 124036062 [GNAQ], 124048624 [GNAQ], 124007768 [GNA11], 124010445 [GNA11], 124034537 [GNA14]).
- gna11b group activates plcb2 group (plcb2, 123990995 [PLCB], 123990996 [PLCB], 123995278 [PLCB], 123995279 [PLCB], 124002240 [PLCB], 124008217 [PLCB], 124013828 [PLCB], 124046398 [PLCB], 124046548 [PLCB]).
- plcb2 group is linked to itpr1b group via D-myo-Inositol 1,4,5-trisphosphate.
- plcb2 group is linked to prkcab group via Diacylglycerol.
- 124046816 [TRBV] activates plcg1/plcg2/123996699 [PLCG1].
- 124040014 [PLCE] is linked to itpr1b group via D-myo-Inositol 1,4,5-trisphosphate.
- 124040014 [PLCE] is linked to prkcab group via Diacylglycerol.
- 124040014 [PLCE] is linked to 3',5'-Cyclic AMP (relation type not given).
- 123995794 [PLCZ] is linked to itpr1b group via D-myo-Inositol 1,4,5-trisphosphate.
- 123995794 [PLCZ] is linked to prkcab group via Diacylglycerol.
- 124014517 [CASQ1]/124024266 [CASQ2]/124044123 [CASQ2] binds the complex of trdn + ryr1b group.
- ptk2ba/123990476 [PTK2B]/124019145 [PTK2B] is linked to Calcium cation (relation type not given).
- 124039734 [CD38]/124039735 [CD38] is linked to ryr1b group via Cyclic ADP-ribose.
- 124039734 [CD38]/124039735 [CD38] is linked to ATP and NADH (relation type not given).
- 124039734 [CD38]/124039735 [CD38] is linked to tpcn1 group (tpcn1, tpcn2, 124034250 [TPCN1], 124033897 [TPCN2]) via Nicotinic acid adenine dinucleotide phosphate.
- tpcn1 group is linked to Calcium cation (relation type not given).
- 124003412 [SPHK] is linked to Sphingosine 1-phosphate (relation type not given).
- 1-Phosphatidyl-1D-myo-inositol 3,5-bisphosphate is linked to tpcn1 group and mcoln2 group (mcoln2, mcoln3b, mcoln3a, 124003965 [MCOLN1], 124015497 [MCOLN1], 124015758 [MCOLN1]) (relation type not given).
- mcoln2 group is linked to Calcium cation (relation type not given).
- 123993096 [ITPK]/123994149 [ITPK]/124046318 [ITPK] is linked to Calcium cation (relation type not given).

Genes
- phkg1a (123992778): phosphorylase kinase, gamma 1a (muscle) [K00871; EC 2.7.11.19]
- phkg2 (124048338): phosphorylase b kinase gamma catalytic chain, liver/testis isoform [K00871; EC 2.7.11.19]
- 123999084: myosin light chain kinase, smooth muscle-like isoform X1 [K00907; EC 2.7.11.18]
- 124009787: myosin light chain kinase 2, skeletal/cardiac muscle-like isoform X1 [K00907; EC 2.7.11.18]
- 124015533: myosin light chain kinase, smooth muscle-like [K00907; EC 2.7.11.18]
- 124017967: myosin light chain kinase family member 4-like isoform X1 [K00907; EC 2.7.11.18]
- 124033863: myosin light chain kinase 3-like isoform X1 [K00907; EC 2.7.11.18]
- mylk3 (124035849): myosin light chain kinase 3 isoform X1 [K00907; EC 2.7.11.18]
- 124038702: myosin light chain kinase 2, skeletal/cardiac muscle-like [K00907; EC 2.7.11.18]
- 124041768: myosin light chain kinase 2, skeletal/cardiac muscle-like isoform X1 [K00907; EC 2.7.11.18]
- 124042085: myosin light chain kinase, smooth muscle-like isoform X1 [K00907; EC 2.7.11.18]
- 124043813: myosin light chain kinase, smooth muscle-like [K00907; EC 2.7.11.18]
- mylk2 (124045781): myosin light chain kinase 2, skeletal/cardiac muscle isoform X1 [K00907; EC 2.7.11.18]
- 124048439: myosin light chain kinase, smooth muscle-like [K00907; EC 2.7.11.18]
- 123993096: inositol-trisphosphate 3-kinase C-like [K00911; EC 2.7.1.127]
- 123994149: inositol-trisphosphate 3-kinase C-like [K00911; EC 2.7.1.127]
- 124046318: inositol-trisphosphate 3-kinase A-like isoform X1 [K00911; EC 2.7.1.127]
- 123996699: phosphatidylinositol phospholipase C, gamma-1 [K01116; EC 3.1.4.11]
- plcg1 (124045594): phosphatidylinositol phospholipase C, gamma-1 [K01116; EC 3.1.4.11]
- 124039734: ADP-ribosyl cyclase/cyclic ADP-ribose hydrolase 1-like [K01242; EC 3.2.2.6, 2.4.99.20]
- 124039735: ADP-ribosyl cyclase/cyclic ADP-ribose hydrolase 1-like isoform X1 [K01242; EC 3.2.2.6, 2.4.99.20]
- 123990895: calmodulin-A isoform X1 [K02183]
- calm3a (123993069): calmodulin 3a (phosphorylase kinase, delta) [K02183]
- 123995385: calmodulin-1 [K02183]
- 124001270: calmodulin-1 [K02183]
- 124005296: calmodulin-1 [K02183]
- 124006994: calmodulin-1 [K02183]
- 124007773: calmodulin-1 [K02183]
- calml4b (124011142): calmodulin-like protein 4 isoform X1 [K02183]
- 124017156: calglandulin-like [K02183]
- calm1a (124017992): calmodulin-1a [K02183]
- 124022801: calmodulin-like protein 4 [K02183]
- 124025548: calmodulin-like protein 4 [K02183]
- 124035491: calmodulin-like protein 4 [K02183]
- 124038162: calmodulin-1 [K02183]
- calm2a (124041381): calmodulin 2a (phosphorylase kinase, delta) [K02183]
- prkcab (123998962): protein kinase C alpha type [K02677; EC 2.7.11.13]
- 124004184: protein kinase C alpha type isoform X1 [K02677; EC 2.7.11.13]
- 124015685: protein kinase C alpha type-like [K02677; EC 2.7.11.13]
- 123997297: high affinity nerve growth factor receptor-like [K03176; EC 2.7.10.1]
- 124005334: high affinity nerve growth factor receptor-like isoform X1 [K03176; EC 2.7.10.1]
- 124007367: proteinase-activated receptor 1-like [K03914]
- f2r (124035232): proteinase-activated receptor 1 [K03914]
- 124049079: proteinase-activated receptor 1-like [K03914]
- 123991721: B2 bradykinin receptor-like [K03916]
- si:dkey-63b1.1 (123995560): B2 bradykinin receptor [K03916]
- 124001406: B2 bradykinin receptor-like [K03916]
- bdkrb2 (124045302): B2 bradykinin receptor [K03916]
- bdkrb1 (124046948): B1 bradykinin receptor [K03916]
- 123993817: muscarinic acetylcholine receptor M3-like [K04129]
- 123994433: muscarinic acetylcholine receptor M2-like isoform X1 [K04130]
- 124014212: muscarinic acetylcholine receptor M2-like [K04130]
- 124024792: muscarinic acetylcholine receptor M3-like [K04131]
- 124037241: muscarinic acetylcholine receptor M3-like [K04131]
- 124041206: muscarinic acetylcholine receptor M3-like isoform X1 [K04131]
- 123991679: muscarinic acetylcholine receptor M5-like [K04133]
- chrm5b (123995405): muscarinic acetylcholine receptor M5b isoform X1 [K04133]
- 124001100: muscarinic acetylcholine receptor M5-like [K04133]
- 124045253: muscarinic acetylcholine receptor M5-like [K04133]
- 124006851: alpha-1A adrenergic receptor-like [K04135]
- 124033331: alpha-1A adrenergic receptor-like [K04135]
- 124036264: alpha-1A adrenergic receptor-like [K04135]
- 124047863: alpha-1A adrenergic receptor-like [K04135]
- 123993228: alpha-1A adrenergic receptor-like isoform X1 [K04136]
- 123995118: alpha-1A adrenergic receptor-like [K04136]
- 123999761: alpha-1A adrenergic receptor-like [K04136]
- 124011642: alpha-1A adrenergic receptor-like [K04136]
- 124001090: alpha-1D adrenergic receptor-like [K04137]
- 124011982: alpha-1D adrenergic receptor-like [K04137]
- 123993648: beta-2 adrenergic receptor-like [K04142]
- 123995084: beta-2 adrenergic receptor-like [K04142]
- 124000678: beta-2 adrenergic receptor isoform X1 [K04142]
- 124010368: beta-2 adrenergic receptor-like [K04142]
- 123999935: beta-1 adrenergic receptor-like [K04143]
- 124034325: beta-1 adrenergic receptor-like [K04143]
- 124036295: beta-1 adrenergic receptor-like isoform X1 [K04143]
- 123994178: D(1) dopamine receptor-like [K04144]
- 124000303: D(1)-like dopamine receptor [K04144]
- 124011475: D(1) dopamine receptor-like [K04144]
- 124013103: D(1) dopamine receptor-like [K04144]
- 124014194: D(1)-like dopamine receptor [K04144]
- 124004215: histamine H1 receptor-like [K04149]
- hrh1 (124025100): histamine H1 receptor [K04149]
- 123992347: histamine H2 receptor-like [K04150]
- 124008001: histamine H2 receptor-like [K04150]
- 124011513: histamine H2 receptor-like [K04150]
- htr2b (123996912): 5-hydroxytryptamine receptor 2B [K04157]
- 123997449: 5-hydroxytryptamine receptor 2B-like isoform X1 [K04157]
- 124007353: 5-hydroxytryptamine receptor 2C-like [K04157]
- 124008556: 5-hydroxytryptamine receptor 2C-like [K04157]
- htr2cl1 (124013614): 5-hydroxytryptamine (serotonin) receptor 2C, G protein-coupled-like 1 [K04157]
- 124027752: 5-hydroxytryptamine receptor 2A-like [K04157]
- 124044051: 5-hydroxytryptamine receptor 2A-like [K04157]
- 123993226: 5-hydroxytryptamine receptor 4-like isoform X1 [K04160]
- si:dkey-247m21.3 (124000362): 5-hydroxytryptamine receptor 4 [K04160]
- 124002301: 5-hydroxytryptamine receptor 4-like [K04160]
- htr4 (124011438): 5-hydroxytryptamine receptor 4 isoform X1 [K04160]
- 124013329: 5-hydroxytryptamine receptor 4-like [K04160]
- 124048725: 5-hydroxytryptamine receptor 4-like isoform X1 [K04160]
- 123990443: 5-hydroxytryptamine receptor 5A-like [K04161]
- 124039189: 5-hydroxytryptamine receptor 5A-like [K04161]
- 124017664: 5-hydroxytryptamine receptor 6-like [K04162]
- 124046862: 5-hydroxytryptamine receptor 6-like [K04162]
- 124033255: 5-hydroxytryptamine receptor 7-like [K04163]
- htr7c (124035246): 5-hydroxytryptamine receptor 7 [K04163]
- 124039396: 5-hydroxytryptamine receptor 7-like [K04163]
- 124040029: 5-hydroxytryptamine receptor 7-like [K04163]
- 124047529: 5-hydroxytryptamine receptor 7-like [K04163]
- 124047564: 5-hydroxytryptamine receptor 7-like [K04163]
- 123990316: type-1 angiotensin II receptor-like [K04166]
- 124019718: gastrin-releasing peptide receptor-like [K04169]
- 124028430: gastrin-releasing peptide receptor-like [K04169]
- grpr (124043062): gastrin-releasing peptide receptor [K04169]
- 124045427: gastrin-releasing peptide receptor-like [K04169]
- 124009818: C-X-C chemokine receptor type 4-like [K04189]
- 124015806: C-X-C chemokine receptor type 4-like [K04189]
- 124040850: C-X-C chemokine receptor type 4-like [K04189]
- 124042872: C-X-C chemokine receptor type 4-like [K04189]
- 124007684: LOW QUALITY PROTEIN: cholecystokinin receptor type A-like [K04194]
- cckbra (124008939): cholecystokinin receptor-like [K04194]
- 124011487: cholecystokinin receptor-like isoform X1 [K04194]
- cckar (124014336): cholecystokinin receptor type A [K04194]
- 124023265: cholecystokinin receptor-like [K04194]
- 124042989: cholecystokinin receptor-like [K04194]
- 124001868: endothelin receptor type B-like [K04197]
- 124008436: endothelin receptor type B-like isoform X1 [K04197]
- 124012551: endothelin receptor type B-like [K04197]
- 123994228: endothelin receptor type B-like [K04198]
- 124010134: endothelin receptor type B-like [K04198]
- 124040847: endothelin receptor type B-like [K04198]
- 124044472: endothelin receptor type B-like [K04198]
- 124021903: neurotensin receptor type 1-like [K04211]
- 124044994: neurotensin receptor type 1-like [K04211]
- 124006677: substance-P receptor-like isoform X1 [K04222]
- 124034150: substance-P receptor-like isoform X1 [K04222]
- 124035253: substance-P receptor-like [K04222]
- 124047929: substance-P receptor-like [K04222]
- tacr2 (124038431): substance-K receptor [K04223]
- 124039365: neuromedin-K receptor-like [K04223]
- 124001978: neuromedin-K receptor-like [K04224]
- 124002087: neuromedin-K receptor-like [K04224]
- 124012558: neuromedin-K receptor-like isoform X1 [K04224]
- tacr3l (124012979): tachykinin receptor 3-like [K04224]
- 124014282: neuromedin-K receptor-like [K04224]
- 123995653: arg8-vasotocin receptor-like [K04226]
- 124009033: arg8-vasotocin receptor-like [K04226]
- 124014162: arg8-vasotocin receptor-like isoform X1 [K04226]
- 124037635: arg8-vasotocin receptor-like [K04226]
- 124002351: isotocin receptor-like [K04229]
- 124003941: isotocin receptor-like [K04229]
- 124019616: isotocin receptor-like [K04229]
- 124029493: isotocin receptor-like [K04229]
- 124038644: lutropin-choriogonadotropic hormone receptor-like isoform X1 [K04248]
- lhcgr (124040299): lutropin-choriogonadotropic hormone receptor isoform X1 [K04248]
- 124040313: lutropin-choriogonadotropic hormone receptor-like [K04248]
- 123998683: prostaglandin E2 receptor EP1 subtype-like [K04258]
- 124000137: prostaglandin E2 receptor EP1 subtype-like [K04258]
- ptger1a (124004011): prostaglandin E receptor 1a (subtype EP1) [K04258]
- 124015394: prostaglandin E2 receptor EP1 subtype-like [K04258]
- 124015928: prostaglandin E2 receptor EP1 subtype-like isoform X1 [K04258]
- ptger3 (123995526): prostaglandin E2 receptor EP3 subtype [K04260]
- ptgfr (123995677): prostaglandin F2-alpha receptor [K04262]
- tbxa2r (123991157): thromboxane A2 receptor isoform X1 [K04264]
- 123997469: thromboxane A2 receptor-like isoform X1 [K04264]
- 124007524: adenosine receptor A2b-like [K04266]
- 124033353: adenosine receptor A2b-like [K04266]
- 124035178: adenosine receptor A2b-like [K04266]
- 124047897: adenosine receptor A2b-like [K04266]
- adora2b (123994587): adenosine receptor A2b [K04267]
- 124000727: adenosine receptor A2b-like [K04267]
- 124046765: adenosine receptor A2b-like [K04267]
- 124002065: platelet-activating factor receptor-like [K04279]
- 124045209: platelet-activating factor receptor-like [K04279]
- 123992324: thyrotropin-releasing hormone receptor-like [K04282]
- 123996384: thyrotropin-releasing hormone receptor-like [K04282]
- 124006160: LOW QUALITY PROTEIN: thyrotropin-releasing hormone receptor-like [K04282]
- trhr2 (124007291): thyrotropin releasing hormone receptor 2 [K04282]
- trhrb (124013222): thyrotropin-releasing hormone receptor b [K04282]
- 124022770: thyrotropin-releasing hormone receptor-like [K04282]
- 124045128: thyrotropin-releasing hormone receptor-like [K04282]
- ltb4r2b (124009969): leukotriene B4 receptor 2b [K04297]
- 124040858: leukotriene B4 receptor 1-like [K04297]
- cysltr1 (123994231): cysteinyl leukotriene receptor 1 [K04322]
- 124004156: cysteinyl leukotriene receptor 2-like [K04322]
- 124011298: cysteinyl leukotriene receptor 1-like [K04322]
- 124019287: cysteinyl leukotriene receptor 2-like isoform X1 [K04322]
- cysltr2b (123994132): cysteinyl leukotriene receptor 2 isoform X1 [K04323]
- 123994360: cysteinyl leukotriene receptor 2-like [K04323]
- 123999205: cysteinyl leukotriene receptor 2-like [K04323]
- prkacba (123994965): protein kinase, cAMP-dependent, catalytic, beta a isoform X1 [K04345; EC 2.7.11.11]
- 124002772: cAMP-dependent protein kinase catalytic subunit alpha-like [K04345; EC 2.7.11.11]
- 124003154: cAMP-dependent protein kinase catalytic subunit alpha-like [K04345; EC 2.7.11.11]
- 124009569: cAMP-dependent protein kinase catalytic subunit beta isoform X1 [K04345; EC 2.7.11.11]
- 124027026: cAMP-dependent protein kinase catalytic subunit alpha isoform X1 [K04345; EC 2.7.11.11]
- 124041764: cAMP-dependent protein kinase catalytic subunit beta-like isoform X1 [K04345; EC 2.7.11.11]
